UMP biosynthesis via salvage pathway in Salmo salar

Class: Pyrimidine metabolism. Proteins placed by automatic annotation (unreviewed entries).

Sub-pathway: UMP from uridine
Step 1 of 1: uridine/cytidine kinase (EC 2.7.1.48). Genes: UCK2 (B9EPL6), UCKL1 (C0HAN4), uckl1b (A0A1S3LGW9), LOC106569943 (A0A1S3M236), si:ch211-243j20.2 (A0A1S3S795)
  uridine + ATP = UMP + ADP + H(+) [RHEA:16825]
  cytidine + ATP = CMP + ADP + H(+) [RHEA:24674]
Step 1 of 1: uridine/cytidine kinase (EC 2.7.1.48). Genes: UCK2 (B9ELA6), LOC106560433 (A0A1S3KJA5), LOC106562869 (A0A1S3KYM1), uckl1b (A0A1S3LGX7), uckl1a (A0A1S3MG06), LOC106584056 (A0A1S3P9N1)
  cytidine + ATP = CMP + ADP + H(+) [RHEA:24674]
  uridine + ATP = UMP + ADP + H(+) [RHEA:16825]

Sub-pathway: uracil from uridine (phosphorylase route)
Step 1 of 1: uridine phosphorylase (EC 2.4.2.3); pyrimidine-nucleoside phosphorylase (EC 2.4.2.2). Genes: UPP1 (B5X227), upp2 (A0A1S3PMN3)
  uridine + phosphate = alpha-D-ribose 1-phosphate + uracil [RHEA:24388]

Not placed at a step:
Other members. Genes: si:ch211-243j20.2 (A0A1S2X898), uck2b (A0A1S3M146), LOC106594171 (A0ACM8QHH1)
